EMBL GEMs Formosa haliotis LMG 28520: genome-scale metabolic model of Formosa haliotis LMG 28520
Built automatically with CarveMe from the RefSeq genome (Machado et al. 2018, PMID 30192979).

The model has 1485 reactions, 1094 metabolites and 630 genes. Metabolites by compartment: cytosol 789, periplasm 164, extracellular space 141.
The model file names no subsystems; reactions are grouped by the subsystem or pathway that their identifiers have in BiGG, VMH, KEGG or MetaCyc, so a group may be only a fragment of its pathway.

Subsystems (reactions, genes):
- Exchange and demand reactions: 139, 0
- Cell Envelope Biosynthesis: 117, 33
- Cofactor and Prosthetic Group Biosynthesis: 112, 94
- Nucleotide Salvage Pathway: 93, 47
- Alternate Carbon Metabolism: 91, 78
- Transport, Inner Membrane: 88, 34
- Glycerophospholipid metabolism: 88, 8
- Transport, Outer Membrane Porin: 67, 3
- Transport: 48, 22
- Membrane Lipid Metabolism: 42, 19
- Murein Recycling: 31, 14
- Transport, extracellular: 31, 16
- Arginine and proline metabolism: 25, 24
- Purine and Pyrimidine Biosynthesis: 22, 22
- Reactions with no subsystem: 22, 16
- Lipopolysaccharide Biosynthesis / Recycling: 22, 13
- Methionine Metabolism: 20, 14
- Inorganic Ion Transport and Metabolism: 20, 13
- Glycolysis / Gluconeogenesis: 20, 23
- Valine, leucine, and isoleucine metabolism: 19, 15
- Tyrosine, Tryptophan, and Phenylalanine Metabolism: 19, 18
- Transport, Outer Membrane: 18, 8
- Lysine metabolism: 16, 10
- Histidine metabolism: 16, 13
- Cysteine Metabolism: 15, 24
- Threonine and Lysine Metabolism: 13, 14
- Folate Metabolism: 13, 10
- Citric Acid Cycle: 11, 13
- Oxidative Phosphorylation: 11, 15
- Glycine and Serine Metabolism: 10, 9
- Pentose phosphate pathway: 10, 13
- Pyruvate metabolism: 9, 8
- Nitrogen metabolism: 9, 6
- Amino acids and related molecules: 9, 6
- Alanine and Aspartate Metabolism: 8, 9
- Murein Biosynthesis: 8, 6
- Lipids: 7, 7
- Tyrosine metabolism: 6, 5
- Glutamate metabolism: 6, 9
- NAD Metabolism: 6, 6
- Anaplerotic Reactions: 5, 5
- 4 hydroxyphenylacetate catabolism: 4, 1
- Nucleotides and nucleic acids: 4, 3
- Lysine biosynthesis: 4, 3
- Nucleotide Metabolism: 4, 4
- Carbohydrates and related molecules: 4, 3
- Methylglyoxal Metabolism: 4, 5
- Aromatic Compound degradation: 4, 1
- Pyrimidine metabolism: 4, 3
- Aromatic Compounds Degradation, B Ketoadipate pathway: 4, 1
- Valine, leucine and isoleucine degradation: 4, 2
- Xylan Metabolism: 4, 2
- Riboflavin metabolism: 3, 3
- Vitamins and Cofactor Biosynthesis: 3, 3
- Butanoate metabolism: 3, 3
- TCA cycle: 3, 4
- Sterol Biosynthesis: 3, 1
- Fatty Acid Metabolism: 3, 0
- Glycine, serine, alanine, and threonine metabolism: 3, 2
- Fatty acid synthesis: 3, 2
- Galactose metabolism: 2, 1
- Fatty Acid Degradation: 2, 3
- Nucleotides: 2, 3
- Glycerolipid metabolism: 2, 3
- Redox Metabolism: 2, 3
- Starch and sucrose metabolism: 2, 3
- Membrane bioenergetics: 2, 1
- Purine metabolism: 2, 2
- Other Amino Acid Metabolism: 2, 2
- Polyprenyl Metabolism: 2, 1
- Central Metabolism: 2, 5
- Glucan Metabolism: 2, 3
- Glyoxylate and dicarboxylate metabolism: 2, 2
- Glutathione metabolism: 2, 2
- Laminarine Metabolism: 2, 3
- Sulfur metabolism: 2, 0
- Biomass and maintenance functions: 2, 2
- Respiration: 2, 2
- Energy Metabolism: 2, 2
- Ubiquinone and other terpenoid-quinone biosynthesis: 1, 1
- Aminosugars metabolism: 1, 0
- Carbohydrate Metabolism: 1, 0
- Coenzymes and prosthetic groups: 1, 1
- IMP Biosynthesis: 1, 2
- Amino Acid Metabolism: 1, 1
- Starch metabolism: 1, 1
- Phenylalanine, tyrosine and tryptophan biosynthesis: 1, 2
- Transport, ABC system: 1, 0
- Alternate Carbon and Nitrogen source, Amines and Polyamines Metabolism: 1, 1
- Folate biosynthesis: 1, 1
- UTP/CTP de novo Synthesis: 1, 0
- Tetrahydrobiopterin: 1, 1
- Fatty acid activation: 1, 1
- Photosynthesis: 1, 0
- Membrane Metabolism: 1, 0
- Putative Transporters: 1, 0
- Glycogen Metabolism: 1, 1
- Terpenoid backbone biosynthesis: 1, 1
- Fatty acid elongation: 1, 2
- Respiratory chain: 1, 1
- 1 2 Propanediol Catabolism: 1, 0
- Nicotinate and nicotinamide metabolism: 1, 1
- Other: 1, 0
- Nitrite metabolism: 1, 1
- Homogentisate Pathway: 1, 1
- Propanoate metabolism: 1, 1
- Vitamin B6 metabolism: 1, 2
- Pyridoxine Metabolism: 1, 1
- Alternate Carbon source: 1, 0
- Fructose and mannose metabolism: 1, 1
- Secondary transporters: 1, 1
- Oxidoreduction of electron transfer metabolites: 1, 1
- SUCC transport: 1, 1
- Lipopolysaccharide biosynthesis: 1, 1
- Cofactor and Prosthetic Group Metabolism: 1, 5
- Aminosugar metabolism: 1, 2

Biomass reaction Biomass reaction: 0.000215957 10-Formyltetrahydrofolate + 0.497466 L-Alanine + 0.000215957 S-Adenosyl-L-methionine + 0.286451 L-Arginine + 0.233442 L-Asparagine + 0.233442 L-Aspartate + 52.4155 ATP + 0.00504062 Calcium + 0.00504062 Chloride + 0.000557809 Coenzyme A + 9.68419e-05 Co2+ + 0.129292 CTP + 0.000686609 Cu2+ + 0.0886878 L-Cysteine + 0.0253397 DATP + 0.0261638 DCTP + 0.0261638 DGTP + 0.0253397 DTTP + 0.000215957 Flavin adenine dinucleotide oxidized + 0.00650293 Fe2+ + 0.00756142 Fe3+ + 0.254849 L-Glutamine + 0.254849 L-Glutamate + 0.59329 Glycine + 0.208303 GTP + 47.0666 H2O + 0.0917461 L-Histidine + 0.281354 L-Isoleucine + 0.189029 Potassium + 0.436303 L-Leucine + 0.332324 L-Lysine + 0.148832 L-Methionine + 0.00840103 Magnesium + 0.000215957 5,10-Methylenetetrahydrofolate + 0.000669178 Mn2+ + 9.68419e-05 Menaquinol 8 + 0.00177318 Nicotinamide adenine dinucleotide + 0.000432883 Nicotinamide adenine dinucleotide phosphate + 0.179414 L-Phenylalanine + 0.214074 L-Proline + 0.000215957 Pyridoxal 5'-phosphate + 0.000215957 Riboflavin + 0.208977 L-Serine + 0.004201 Sulfate + 0.000215957 5,6,7,8-Tetrahydrofolate + 0.000215957 Thiamine diphosphate + 0.245675 L-Threonine + 0.0550478 L-Tryptophan + 0.133541 L-Tyrosine + 0.0968419 Undecaprenyl-diphospho-N-acetylmuramoyl-(N-acetylglucosamine)-L-ala-D-glu-meso-2,6-diaminopimeloyl-D-ala-D-ala + 0.139553 UTP + 0.409798 L-Valine + 0.000330231 Zinc => 52.2462 ADP + 52.2462 H+ + 52.242 Phosphate + 0.749462 Diphosphate